MapMan bin: Vesicle trafficking > post-Golgi trafficking > vesicle tethering > HOPS/CORVET tethering complexes > component VPS33
Species: Capsicum annuum
Database: MapMan bin assignment (PLAZA 5.0)
Identifier: 22.3.4.9.4
Parent bin: Vesicle trafficking > post-Golgi trafficking > vesicle tethering > HOPS/CORVET tethering complexes

Genes assigned to this bin (1):
- CAN.G694.36
